A KEGG organism pathway
Organism: Mycoplasma mobile (Prokaryotes > Bacteria > Mycoplasmatota > Mesomycoplasma)
Genes are placed on KEGG's reference pathway by orthology. The organism may not use every step.

Reaction sequence 1 (genes listed for only part of it)
Step 1: beta-D-Glucose 6-phosphate => D-Glucono-1,5-lactone 6-phosphate. Reaction R02736 or R10907. No gene is listed for this step.
Step 2: D-Glucono-1,5-lactone 6-phosphate => 6-Phospho-D-gluconate. Reaction R02035. No gene is listed for this step.
Step 3: 6-Phospho-D-gluconate => D-Ribulose 5-phosphate. Reaction R01528 or R10221. No gene is listed for this step.
Step 4: D-Ribulose 5-phosphate <=> D-Xylulose 5-phosphate (R01529, EC 5.1.3.1). Catalysed by ribulose-phosphate 3-epimerase: rpe (MMOB5610).
Step 5: From the product of step 3: D-Ribulose 5-phosphate <=> D-Ribose 5-phosphate. D-Ribose 5-phosphate <=> D-Ribulose 5-phosphate (R01056, EC 5.3.1.6). Catalysed by ribose 5-phosphate isomerase B: rpiB (MMOB3700).
Step 6: D-Ribose 5-phosphate + D-Xylulose 5-phosphate <=> Sedoheptulose 7-phosphate + D-Glyceraldehyde 3-phosphate. Sedoheptulose 7-phosphate + D-Glyceraldehyde 3-phosphate <=> D-Ribose 5-phosphate + D-Xylulose 5-phosphate (R01641, EC 2.2.1.1). Catalysed by transketolase: tktA (MMOB5530).
Step 7: Sedoheptulose 7-phosphate + D-Glyceraldehyde 3-phosphate <=> D-Erythrose 4-phosphate + D-Fructose 6-phosphate. Reaction R08575. No gene is listed for this step.
Step 8: D-Erythrose 4-phosphate + D-Xylulose 5-phosphate <=> D-Fructose 6-phosphate + D-Glyceraldehyde 3-phosphate. D-Fructose 6-phosphate + D-Glyceraldehyde 3-phosphate <=> D-Erythrose 4-phosphate + D-Xylulose 5-phosphate (R01067, EC 2.2.1.1). Catalysed by transketolase: tktA.
Step 9: D-Fructose 6-phosphate <=> alpha-D-Glucose 6-phosphate. alpha-D-Glucose 6-phosphate <=> D-Fructose 6-phosphate (R13199, EC 5.3.1.9). Catalysed by glucose-6-phosphate isomerase: pgi (MMOB5540).
Step 10: alpha-D-Glucose 6-phosphate <=> beta-D-Glucose 6-phosphate (R02739, EC 5.3.1.9). Catalysed by glucose-6-phosphate isomerase: pgi.

Reaction sequence 2 (genes listed for only part of it)
Step 1: D-Ribulose 5-phosphate + Formaldehyde <=> D-arabino-Hex-3-ulose 6-phosphate. Reaction R05338. No gene is listed for this step.
Step 2: D-arabino-Hex-3-ulose 6-phosphate <=> D-Fructose 6-phosphate. Reaction R05339. No gene is listed for this step.
Step 3: D-Fructose 6-phosphate => D-Fructose 1,6-bisphosphate. ATP + D-Fructose 6-phosphate <=> ADP + D-Fructose 1,6-bisphosphate (R00756, EC 2.7.1.11). Catalysed by 6-phosphofructokinase 1: pfk (MMOB3200).
Step 4: D-Fructose 1,6-bisphosphate <=> D-Glyceraldehyde 3-phosphate. D-Fructose 1,6-bisphosphate <=> Glycerone phosphate + D-Glyceraldehyde 3-phosphate (R01068, EC 4.1.2.13). Catalysed by fructose-bisphosphate aldolase, class II: fba (MMOB1260).

Further reactions
- D-Ribose 5-phosphate <=> 5-Phospho-alpha-D-ribose 1-diphosphate. ATP + D-Ribose 5-phosphate <=> AMP + 5-Phospho-alpha-D-ribose 1-diphosphate (R01049, EC 2.7.6.1). Catalysed by ribose-phosphate pyrophosphokinase: prsA (MMOB5660).
- alpha-D-Glucose 6-phosphate <=> beta-D-Fructose 6-phosphate (R02740, EC 5.3.1.9). Catalysed by glucose-6-phosphate isomerase: pgi.
- alpha-D-Ribose 1-phosphate <=> D-Ribose 5-phosphate (R01057, EC 5.4.2.2, 5.4.2.7). Catalysed by phosphoglucomutase: manB (MMOB2630), manB (MMOB5240); phosphopentomutase: deoB (MMOB3190).
- 2-Deoxy-D-ribose 1-phosphate <=> 2-Deoxy-D-ribose 5-phosphate (R02749, EC 5.4.2.7). Catalysed by phosphopentomutase: deoB.
- 2-Deoxy-D-ribose 5-phosphate <=> D-Glyceraldehyde 3-phosphate. 2-Deoxy-D-ribose 5-phosphate <=> D-Glyceraldehyde 3-phosphate + Acetaldehyde (R01066, EC 4.1.2.4). Catalysed by deoxyribose-phosphate aldolase: deoC (MMOB5370).

This pathway is Pentose phosphate pathway - Mycoplasma mobile.
KEGG pathway mmo00030
Class: Metabolism > Carbohydrate metabolism

Modules complete in this genome
- PRPP biosynthesis, ribose-5P => PRPP (M00005)
